L4m_c (haecon-GEM): genome-scale metabolic model of Haemonchus contortus

The model has 569 reactions, 603 metabolites and 358 genes. Metabolites by compartment: cytosol 307, mitochondria 119, extracellular 108, endoplasmic reticulum 40, nucleus 15, peroxisome 12, lysosome 1, inner mitochondria 1.

Subsystems (reactions, genes):
- Extracellular transport: 106, 34
- Exchange/demand reactions: 97, 0
- Mitochondrial transport: 42, 25
- Retinol metabolism: 37, 18
- Aminoacyl-tRNA biosynthesis: 20, 20
- Vitamin D metabolism: 16, 5
- Vitamin E metabolism: 15, 19
- Fatty acid oxidation: 15, 10
- Nuclear transport: 13, 23
- Endoplasmic reticular transport: 13, 0
- Fatty acid biosynthesis (even-chain): 12, 4
- Glycerophospholipid metabolism: 12, 20
- Nucleotide metabolism: 11, 50
- Beta oxidation of di-unsaturated fatty acids (n-6) (mitochondrial): 11, 9
- Purine metabolism: 10, 17
- Pyrimidine metabolism: 10, 12
- Carnitine shuttle (cytosolic): 9, 1
- Peroxisomal transport: 9, 0
- Fatty acid biosynthesis: 7, 7
- Omega-6 fatty acid metabolism: 7, 11
- Oxidative phosphorylation: 6, 38
- Porphyrin metabolism: 6, 2
- Artificial reactions: 6, 0
- Tricarboxylic acid cycle and glyoxylate/dicarboxylate metabolism: 5, 11
- Pentose phosphate pathway: 4, 4
- Arginine and proline metabolism: 4, 5
- Carnitine shuttle (endoplasmic reticular): 4, 2
- Beta oxidation of even-chain fatty acids (mitochondrial): 4, 9
- Nicotinate and nicotinamide metabolism: 4, 2
- Glycolysis / Gluconeogenesis: 3, 5
- Alanine, aspartate and glutamate metabolism: 3, 3
- Lipoic acid metabolism: 3, 3
- Carnitine shuttle (mitochondrial): 3, 5
- Acylglycerides metabolism: 3, 13
- Sphingolipid metabolism: 3, 4
- Glycerolipid metabolism: 3, 7
- Ether lipid metabolism: 3, 5
- Vitamin B12 metabolism: 3, 2
- Glycine, serine and threonine metabolism: 2, 3
- Valine, leucine, and isoleucine metabolism: 2, 2
- Cysteine and methionine metabolism: 2, 1
- ROS detoxification: 2, 3
- Ascorbate and aldarate metabolism: 2, 0
- Miscellaneous: 2, 1
- Vitamin A metabolism: 2, 0
- Phenylalanine, tyrosine and tryptophan biosynthesis: 1, 3
- Protein assembly: 1, 0
- Fatty acid elongation (even-chain): 1, 1
- Cholesterol biosynthesis 2: 1, 1
- Bile acid biosynthesis: 1, 1
- Folate metabolism: 1, 1
- Intracellular transport: 1, 0
- Pool reactions: 1, 2
- Phenylalanine metabolism: 1, 2
- Steroid metabolism: 1, 1
- Histidine metabolism: 1, 0
- Lysine metabolism: 1, 0
- Reactions with no subsystem: 1, 0

Biomass reaction Generic Human Biomass Reaction: 0.505626 alanine [cytosol] + 0.35926 arginine [cytosol] + 0.279425 asparagine [cytosol] + 0.352607 aspartate [cytosol] + 20.7045 ATP [cytosol] + 0.020401 cholesterol [cytosol] + 0.011658 CL pool [cytosol] + 0.039036 CTP [cytosol] + 0.046571 cysteine [cytosol] + 0.013183 dATP [nucleus] + 0.009442 dCTP [nucleus] + 0.009898 dGTP [nucleus] + 0.013091 dTTP [nucleus] + 0.385872 glutamate [cytosol] + 0.325996 glutamine [cytosol] + 0.538891 glycine [cytosol] + 0.036117 GTP [cytosol] + 20.6508 H2O [cytosol] + 0.126406 histidine [cytosol] + 0.286078 isoleucine [cytosol] + 0.545544 leucine [cytosol] + 0.592114 lysine [cytosol] + 0.153018 methionine [cytosol] + 0.154463 PC-LD pool [cytosol] + 0.055374 PE-LD pool [cytosol] + 0.259466 phenylalanine [cytosol] + 0.023315 PI pool [cytosol] + 0.412484 proline [cytosol] + 0.005829 PS-LD pool [cytosol] + 0.392525 serine [cytosol] + 0.017486 SM pool [cytosol] + 0.31269 threonine [cytosol] + 0.013306 tryptophan [cytosol] + 0.159671 tyrosine [cytosol] + 0.053446 UTP [cytosol] + 0.352607 valine [cytosol] + 0.002914 PG-CL pool [cytosol] => 20.6508 ADP [cytosol] + 20.6508 H+ [cytosol] + 20.6508 Pi [cytosol] + biomass [cytosol]